Organism: Olea europaea
Source: MapMan bin assignment (PLAZA 5.0)

Genes assigned to this bin (1):
- Oeu057296.2

MapMan bin: Photosynthesis > photophosphorylation > ATP synthase complex > membrane CF0 subcomplex > subunit b_
Identifier: 1.1.9.1.3
Parent bin: Photosynthesis > photophosphorylation > ATP synthase complex > membrane CF0 subcomplex
